ADP-L-glycero-beta-D-manno-heptose biosynthesis in Leptospira kanakyensis

Class: Nucleotide-sugar biosynthesis. Proteins placed by automatic annotation (unreviewed entries).

Sub-pathway: ADP-L-glycero-beta-D-manno-heptose from D-glycero-beta-D-manno-heptose 7-phosphate
Step 4 of 4: ADP-glyceromanno-heptose 6-epimerase (EC 5.1.3.20). Genes: rfaD (EHQ18_03525, A0A6N4Q410)
  ADP-D-glycero-beta-D-manno-heptose = ADP-L-glycero-beta-D-manno-heptose [RHEA:17577]
